Hypericibacter-adhaerens (paromita98/RECONSTRUCTION-OF-GENOME-SCALE-METABOLIC-MODEL): toluene degradation to 2-hydroxypentadienoate I (via o-cresol)
Organism: Hypericibacter adhaerens
6 reactions.

- O2 + Catechol → H+ + 2-Hydroxymuconic semialdehyde in the cytosol. Catechol:oxygen 2,3-oxidoreductase(decyclizing) (EC 1.13.11.2), no gene assigned.
- O2 + 3-Methylcatechol → H+ + 2-Hydroxy-6-oxo-hept-2,4-dienoate in the cytosol. 3-Methylcatechol:oxygen 2,3-oxidoreductase(decyclizing) (EC 1.13.11.2), no gene assigned.
- O2 + 4-Methylcatechol → H+ + 2-Hydroxy-5-methyl-cis,cis-muconic semialdehyde in the cytosol. 4-Methylcatechol:oxygen 2,3-oxidoreductase(decyclizing) (EC 1.13.11.2), no gene assigned.
- O2 + 3-Vinylcatechol → H+ + 2-Hydroxy-6-oxoocta-2,4,7-trienoate in the cytosol. rxn03704 (EC 1.13.11.2), no gene assigned.
- O2 + 4-Chlorocatechol → H+ + 5-Chloro-2-hydroxymuconic semialdehyde in the cytosol. rxn03706 (EC 1.13.11.2), no gene assigned.
- H2O + O2 + 3-Sulfocatechol → 2 H+ + Sulfite + 2-Hydroxymuconate in the cytosol. 2,3-dihydroxybenzenesulfonate 2,3-dioxygenase (EC 1.13.11.2), no gene assigned.